Organism: Colletotrichum graminicola M1.001. Proteins placed by automatic annotation (unreviewed entries).

Other members. Genes: GLRG_03785 (E3QCQ3), GLRG_05402 (E3QH96), GLRG_06334 (E3QK02)

Pathway: protein sumoylation (protein modification) in Colletotrichum graminicola M1.001.
